A KEGG organism pathway
Organism: Bombus pyrosoma (Eukaryotes > Animals > Insects > Hymenoptera)
The steps and any description are KEGG's general ones. This genome's genes are matched to them by orthology.

## Genes
* 122573785: beta-galactosidase-like isoform X1 [K12309; EC 3.2.1.23]
* Hexo1 (122570474): chitooligosaccharidolytic beta-N-acetylglucosaminidase [K12373; EC 3.2.1.52]
* 122570908: beta-hexosaminidase subunit beta-like [K12373; EC 3.2.1.52]
* 122567546: hexosaminidase D-like [K14459; EC 3.2.1.52]
* 122575081: hexosaminidase D-like isoform X1 [K14459; EC 3.2.1.52]
* fdl (122570715): probable beta-hexosaminidase fdl isoform X1 [K20730; EC 3.2.1.52]
* alpha-Man-IIb (122576376): alpha-mannosidase 2 [K01191; EC 3.2.1.24]
* LManII (122566868): lysosomal alpha-mannosidase isoform X1 [K12311; EC 3.2.1.24]
* beta-Man (122567463): beta-mannosidase [K01192; EC 3.2.1.25]
* ENGase (122568872): LOW QUALITY PROTEIN: uncharacterized protein LOC122568872 [K01227; EC 3.2.1.96]
* Fuca (122569278): alpha-L-fucosidase [K01206; EC 3.2.1.51]
* 122576303: N(4)-(Beta-N-acetylglucosaminyl)-L-asparaginase [K01444; EC 3.5.1.26]
* 122568036: lysosomal acid glucosylceramidase-like isoform X1 [K01201; EC 3.2.1.45]
* 122568038: lysosomal acid glucosylceramidase-like [K01201; EC 3.2.1.45]

The pathway described above: Other glycan degradation - Bombus pyrosoma
KEGG pathway bpyo00511
Class: Metabolism > Glycan biosynthesis and metabolism
